Vitamin B12 metabolism in Proteus vulgaris NCTC10376
Subsystem of AGORA2 Proteus vulgaris NCTC10376, a genome-scale metabolic model of Proteus vulgaris NCTC10376, version 2.01. It holds 12 reactions and 6 genes.
Reactions are grouped by the subsystem they have in other AGORA2 strains.

reaction | equation | compartment | EC | gene rule | PMID
CBIAT: Cobinamide adenyltransferase | ATP + Cobinamide + proton <=> Adenosyl cobinamide + triphosphate(5-) | cytoplasm | 2.5.1.17 | Proteus_vulgaris_NCTC10376__.RAST.CDS.372 | -
ADOCBIK: Adenosyl cobinamide kinase | Adenosyl cobinamide + ATP => Adenosyl cobinamide phosphate + ADP + proton | cytoplasm | 2.7.1.156 | - | -
ACBIPGT: Adenosyl cobinamide phosphate guanyltransferase | Adenosyl cobinamide phosphate + GTP + proton => Adenosine-GDP-cobinamide + Diphosphate | cytoplasm | 2.7.1.156 | - | -
ADOCBLS: Adenosylcobalamin 5-phosphate synthase | Adenosine-GDP-cobinamide + N1-(alpha-D-ribosyl)-5,6-dimethylbenzimidazole => Adenosylcobalamin + GMP + proton | cytoplasm | 3.1.3.73 | - | -
COCHL: cobaltochelatase | ATP + Co2+ + Water + Hydrogenobyrinate a,c diamide => ADP + Cob(II)yrinate a,c diamide + 3 proton + hydrogenphosphate | cytoplasm | 6.6.1.2 | Proteus_vulgaris_NCTC10376__.RAST.CDS.230 | -
CPPPGO2: Oxygen Independent coproporphyrinogen-III oxidase | 2 S-Adenosyl-L-methionine + Coproporphyrinogen III => 2 Carbon dioxide + 2 5-Deoxyadenosine + 2 L-methionine + Protoporphyrinogen IX | cytoplasm | 1.3.99.22 | Proteus_vulgaris_NCTC10376__.RAST.CDS.2373 | -
PPPGO3: protoporphyrinogen oxidase (anaerobic) | 3 Fumarate + Protoporphyrinogen IX => Protoporphyrin + 3 Succinate | cytoplasm | 1.3.3.4 | Proteus_vulgaris_NCTC10376__.RAST.CDS.1698 | -
CYRDAAT: cob(I)yrinic acid a,c-diamide adenosyltransferase | ATP + Cob(I)yrinate a,c diamide + proton => Adenosyl cobyrinate diamide + triphosphate(5-) | cytoplasm | 2.5.1.17 | Proteus_vulgaris_NCTC10376__.RAST.CDS.372 | -
RZ5PP: alpha-ribazole 5-phosphate phosphatase | N1-(5-Phospho-alpha-D-ribosyl)-5,6-dimethylbenzimidazole + Water => hydrogenphosphate + N1-(alpha-D-ribosyl)-5,6-dimethylbenzimidazole | cytoplasm | 3.1.3.- | - | -
SHCHF: sirohydrochlorin ferrochelatase | Fe2+ + sirohydrochlorin => 3 proton + Siroheme | cytoplasm | 2.1.1.107, 1.3.1.76, 4.99.1.4 | Proteus_vulgaris_NCTC10376__.RAST.CDS.2931 or Proteus_vulgaris_NCTC10376__.RAST.CDS.3887 | -
UPP3MT3: S adenosyl L methionine uroporphyrinogen III C methyltransferase | S-Adenosyl-L-methionine + Uroporphyrinogen III <=> S-Adenosyl-L-homocysteine + proton + Precorrin 1 | cytoplasm | - | Proteus_vulgaris_NCTC10376__.RAST.CDS.3887 or Proteus_vulgaris_NCTC10376__.RAST.CDS.2931 | -
P1CM: S adenosyl L methionine precorrin 1 C methyltransferase | S-Adenosyl-L-methionine + Precorrin 1 <=> S-Adenosyl-L-homocysteine + dihydrosirohydrochlorin | cytoplasm | - | Proteus_vulgaris_NCTC10376__.RAST.CDS.2931 or Proteus_vulgaris_NCTC10376__.RAST.CDS.3887 | -